Lipoprotein biosynthesis (diacylglyceryl transfer) in Ruania alba

Class: Protein modification. Proteins placed by automatic annotation (unreviewed entries).

Member: phosphatidylglycerol--prolipoprotein diacylglyceryl transferase (EC 2.5.1.145). Genes: lgt (SAMN04488554_1677, A0A1H5GLQ0)
  L-cysteinyl-[prolipoprotein] + a 1,2-diacyl-sn-glycero-3-phospho-(1'-sn-glycerol) = an S-1,2-diacyl-sn-glyceryl-L-cysteinyl-[prolipoprotein] + sn-glycerol 1-phosphate + H(+) [RHEA:56712]
